A KEGG organism pathway
Organism: Microcella daejeonensis (Prokaryotes > Bacteria > Actinomycetota > Microcella)
Projected from a reference pathway through KEGG orthologs, so not all of it need apply to this organism.

[Reaction sequence 1 (genes listed for only part of it)]
1. L-Aspartate => Iminoaspartate. Reaction R00481 or R07410 or R07407. No gene is listed for this step.
2. Iminoaspartate => Quinolinate. Quinolinate + 2 H2O + Orthophosphate <=> Iminoaspartate + Glycerone phosphate (R04292, EC 2.5.1.72). Catalysed by quinolinate synthase: nadA (OVN18_11035).
3. Quinolinate => Nicotinate D-ribonucleotide. Nicotinate D-ribonucleotide + Diphosphate + CO2 <=> Quinolinate + 5-Phospho-alpha-D-ribose 1-diphosphate (R03348, EC 2.4.2.19). Catalysed by nicotinate-nucleotide pyrophosphorylase (carboxylating): nadC (OVN18_11045).
4. Nicotinate D-ribonucleotide <=> Deamino-NAD+. ATP + Nicotinate D-ribonucleotide <=> Diphosphate + Deamino-NAD+ (R03005, EC 2.7.7.18). Catalysed by nicotinate-nucleotide adenylyltransferase: nadD (OVN18_00855).
5. Deamino-NAD+ => NAD+. ATP + Deamino-NAD+ + L-Glutamine + H2O <=> AMP + Diphosphate + NAD+ + L-Glutamate (R00257, EC 6.3.5.1). Catalysed by NAD+ synthase (glutamine-hydrolysing): OVN18_11310.

[Further reactions]
- Succinate semialdehyde => Succinate. Succinate semialdehyde + NAD+ + H2O <=> Succinate + NADH + H+ (R00713, EC 1.2.1.16). Catalysed by succinate-semialdehyde dehydrogenase / glutarate-semialdehyde dehydrogenase: OVN18_05005, OVN18_09430, OVN18_12845.
- Succinate semialdehyde => Succinate. Succinate semialdehyde + NADP+ + H2O <=> Succinate + NADPH + H+ (R00714, EC 1.2.1.16, 1.2.1.79). Catalysed by succinate-semialdehyde dehydrogenase / glutarate-semialdehyde dehydrogenase: OVN18_05005, OVN18_09430, OVN18_12845.
- Nicotinate D-ribonucleotide <=> Nicotinate. Nicotinate D-ribonucleotide + Diphosphate + ADP + Orthophosphate <=> Nicotinate + 5-Phospho-alpha-D-ribose 1-diphosphate + ATP + H2O + H+ (R01724, EC 6.3.4.21). Catalysed by nicotinate phosphoribosyltransferase: OVN18_01115.
- Nicotinate D-ribonucleotide => Nicotinate D-ribonucleoside. Nicotinate D-ribonucleotide + H2O <=> Nicotinate D-ribonucleoside + Orthophosphate (R03346, EC 3.1.3.5). Catalysed by 5'-nucleotidase: OVN18_04220.
- Nicotinate D-ribonucleoside <=> Nicotinate. Nicotinate D-ribonucleoside + Orthophosphate <=> Nicotinate + alpha-D-Ribose 1-phosphate + H+ (R02295, EC 2.4.2.1). Catalysed by purine-nucleoside phosphorylase: OVN18_02485.
- Deamino-NAD+ => Nicotinate D-ribonucleotide. Deamino-NAD+ + H2O <=> AMP + Nicotinate D-ribonucleotide (R03004, EC 3.6.1.22). Catalysed by NAD+ diphosphatase: nudC (OVN18_08760).
- Nicotinamide => Nicotinate. Nicotinamide + H2O <=> Nicotinate + Ammonia (R01268, EC 3.5.1.19). Catalysed by nicotinamidase/pyrazinamidase: OVN18_02680.
- NAD+ => Nicotinamide D-ribonucleotide. NAD+ + H2O <=> AMP + Nicotinamide D-ribonucleotide (R00103, EC 3.6.1.22). Catalysed by NAD+ diphosphatase: nudC.
- Nicotinamide D-ribonucleotide <=> NAD+. ATP + Nicotinamide D-ribonucleotide <=> Diphosphate + NAD+ (R00137, EC 2.7.7.18). Catalysed by nicotinate-nucleotide adenylyltransferase: nadD.
- NAD+ => NADP+. ATP + NAD+ <=> ADP + NADP+ (R00104, EC 2.7.1.23). Catalysed by NAD+ kinase: OVN18_00185.
- Nicotinamide D-ribonucleotide => Nicotinate D-ribonucleotide. Nicotinamide D-ribonucleotide + H2O <=> Nicotinate D-ribonucleotide + Ammonia (R02322, EC 3.5.1.42). Catalysed by nicotinamide-nucleotide amidase: OVN18_00415.
- Nicotinamide D-ribonucleotide => Nicotinamide-beta-riboside. Nicotinamide D-ribonucleotide + H2O <=> Nicotinamide-beta-riboside + Orthophosphate (R02323, EC 3.1.3.5). Catalysed by 5'-nucleotidase: OVN18_04220.
- Nicotinamide-beta-riboside <=> Nicotinamide. Nicotinamide-beta-riboside + Orthophosphate <=> Nicotinamide + alpha-D-Ribose 1-phosphate (R02294, EC 2.4.2.1). Catalysed by purine-nucleoside phosphorylase: OVN18_02485.

Name of this pathway: Nicotinate and nicotinamide metabolism - Microcella daejeonensis
KEGG pathway mdb00760
Class: Metabolism > Metabolism of cofactors and vitamins
